Aeromonas_bestiarum_S11_bc11_testmultiplegenomes (TheMEMOLab/SalmonMicrobialGenomeAtlas_SMGA): Pyrimidine synthesis
Organism: Aeromonas bestiarum
23 reactions and 11 genes.

reaction | equation | compartment | EC | gene rule | PMID
CBPS: Carbamoyl-Phosphate Synthase (Glutamine-Hydrolysing) | 2 ATP + L-glutamine + Water + Bicarbonate -> 2 ADP + Carbamoyl phosphate + L-glutamate + 2 proton + hydrogenphosphate | cytosol | 6.3.5.5 | Aeromonas_bestiarum_S11_bc11__testmultiplegenomes.RAST.CDS.2012 and Aeromonas_bestiarum_S11_bc11__testmultiplegenomes.RAST.CDS.2013 | -
ASPCT: aspartate carbamoyltransferase | L-aspartate + Carbamoyl phosphate -> N-Carbamoyl-L-aspartate + proton + hydrogenphosphate | cytosol | 2.1.3.2 | Aeromonas_bestiarum_S11_bc11__testmultiplegenomes.RAST.CDS.608 or Aeromonas_bestiarum_S11_bc11__testmultiplegenomes.RAST.CDS.607 | -
DHORTS: Dihydroorotase | (S)-dihydroorotate + Water <-> N-Carbamoyl-L-aspartate + proton | cytosol | 3.5.2.3 | Aeromonas_bestiarum_S11_bc11__testmultiplegenomes.RAST.CDS.2931 | -
CTPS2: CTP Synthase (Glutamine) | ATP + L-glutamine + Water + UTP -> ADP + CTP + L-glutamate + 2 proton + hydrogenphosphate | cytosol | 6.3.4.2 | Aeromonas_bestiarum_S11_bc11__testmultiplegenomes.RAST.CDS.1186 | -
DHORD2: dihydoorotic acid dehydrogenase (quinone8) | (S)-dihydroorotate + Ubiquinone-8 -> Orotate + Ubiquinol-8 | cytosol | - | Aeromonas_bestiarum_S11_bc11__testmultiplegenomes.RAST.CDS.2491 | -
OROTPT: Orotidine-5-phosphate pyrophosphate phosphoribosyltransferase | Orotate + 5-Phospho-alpha-D-ribose 1-diphosphate -> Orotidine 5-phosphate + Diphosphate | cytosol | - | Aeromonas_bestiarum_S11_bc11__testmultiplegenomes.RAST.CDS.507 | -
OMPDC: Orotidine-5-Phosphate Decarboxylase | proton + Orotidine 5-phosphate -> Carbon dioxide + UMP | cytosol | 4.1.1.23 | Aeromonas_bestiarum_S11_bc11__testmultiplegenomes.RAST.CDS.2182 | -
DHORD5: dihydroorotic acid (menaquinone-8) | (S)-dihydroorotate + Menaquinone 8 -> Menaquinol 8 + Orotate | cytosol | - | Aeromonas_bestiarum_S11_bc11__testmultiplegenomes.RAST.CDS.2491 | -
URIK1: Uridine Kinase (ATP:Uridine) | ATP + Uridine -> ADP + proton + UMP | cytosol | 2.7.1.213, 2.7.1.48 | Aeromonas_bestiarum_S11_bc11__testmultiplegenomes.RAST.CDS.2554 | -
URIK10: cytidine kinase (dCTP:Cytidine) | Cytidine + dCTP -> CMP + dCDP + proton | cytosol | - | Aeromonas_bestiarum_S11_bc11__testmultiplegenomes.RAST.CDS.2554 | -
URIK11: cytidine kinase (dUTP:Cytidine) | Cytidine + dUTP -> CMP + dUDP + proton | cytosol | - | Aeromonas_bestiarum_S11_bc11__testmultiplegenomes.RAST.CDS.2554 | -
URIK12: cytidine kinase (dATP:Cytidine) | Cytidine + dATP -> CMP + dADP + proton | cytosol | - | Aeromonas_bestiarum_S11_bc11__testmultiplegenomes.RAST.CDS.2554 | -
URIK13: cytidine kinase (dGTP:Cytidine) | Cytidine + dGTP -> CMP + dGDP + proton | cytosol | - | Aeromonas_bestiarum_S11_bc11__testmultiplegenomes.RAST.CDS.2554 | -
URIK14: cytidine kinase (dTTP:Cytidine) | Cytidine + dTTP -> CMP + dTDP + proton | cytosol | - | Aeromonas_bestiarum_S11_bc11__testmultiplegenomes.RAST.CDS.2554 | -
URIK2: uridine kinase (GTP:Uridine) | GTP + Uridine -> GDP + proton + UMP | cytosol | 2.7.1.48 | Aeromonas_bestiarum_S11_bc11__testmultiplegenomes.RAST.CDS.2554 | -
URIK3: uridine kinase (ITP:Uridine) | ITP(3-) + Uridine -> proton + IDP(3-) + UMP | cytosol | 2.7.1.48 | Aeromonas_bestiarum_S11_bc11__testmultiplegenomes.RAST.CDS.2554 | -
URIK4: uridine kinase (UTP:Uridine) | Uridine + UTP -> proton + UDP + UMP | cytosol | - | Aeromonas_bestiarum_S11_bc11__testmultiplegenomes.RAST.CDS.2554 | -
URIK5: uridine kinase (dCTP:Uridine) | dCTP + Uridine -> dCDP + proton + UMP | cytosol | - | Aeromonas_bestiarum_S11_bc11__testmultiplegenomes.RAST.CDS.2554 | -
URIK6: uridine kinase (dUTP:Uridine) | dUTP + Uridine -> dUDP + proton + UMP | cytosol | - | Aeromonas_bestiarum_S11_bc11__testmultiplegenomes.RAST.CDS.2554 | -
URIK7: uridine kinase (dATP:Uridine) | dATP + Uridine -> dADP + proton + UMP | cytosol | - | Aeromonas_bestiarum_S11_bc11__testmultiplegenomes.RAST.CDS.2554 | -
URIK8: uridine kinase (dGTP:Uridine) | dGTP + Uridine -> dGDP + proton + UMP | cytosol | - | Aeromonas_bestiarum_S11_bc11__testmultiplegenomes.RAST.CDS.2554 | -
URIK9: uridine kinase (dTTP:Uridine) | dTTP + Uridine -> dTDP + proton + UMP | cytosol | - | Aeromonas_bestiarum_S11_bc11__testmultiplegenomes.RAST.CDS.2554 | -
YUMPS: yUMP synthetase | alpha-D-Ribose 5-phosphate + uracil <-> Water + Pseudouridine 5-phosphate | cytosol | - | Aeromonas_bestiarum_S11_bc11__testmultiplegenomes.RAST.CDS.3958 | -

Genes: Aeromonas_bestiarum_S11_bc11__testmultiplegenomes.RAST.CDS.608, Aeromonas_bestiarum_S11_bc11__testmultiplegenomes.RAST.CDS.607, Aeromonas_bestiarum_S11_bc11__testmultiplegenomes.RAST.CDS.2012, Aeromonas_bestiarum_S11_bc11__testmultiplegenomes.RAST.CDS.2013, Aeromonas_bestiarum_S11_bc11__testmultiplegenomes.RAST.CDS.1186, Aeromonas_bestiarum_S11_bc11__testmultiplegenomes.RAST.CDS.2491, Aeromonas_bestiarum_S11_bc11__testmultiplegenomes.RAST.CDS.2931, Aeromonas_bestiarum_S11_bc11__testmultiplegenomes.RAST.CDS.2182, Aeromonas_bestiarum_S11_bc11__testmultiplegenomes.RAST.CDS.507, Aeromonas_bestiarum_S11_bc11__testmultiplegenomes.RAST.CDS.2554, Aeromonas_bestiarum_S11_bc11__testmultiplegenomes.RAST.CDS.3958